# Photosynthesis > photophosphorylation > photosystem II > photosynthetic acclimation > non-photochemical quenching (NPQ) > qE/qZ-type quenching > regulatory protein (DLDG1)

Organism: Chlamydomonas reinhardtii
Source: MapMan bin assignment (PLAZA 5.0)

Genes assigned to this bin (1):
- CHLRE_06g260250v5 (uncharacterized protein)

Identifier: 1.1.1.5.3.1.5
Parent bin: Photosynthesis > photophosphorylation > photosystem II > photosynthetic acclimation > non-photochemical quenching (NPQ) > qE/qZ-type quenching
